# Pentose and glucuronate interconversions - Salvia miltiorrhiza (redroot sage)
KEGG pathway smil00040
Organism: Salvia miltiorrhiza (redroot sage) (Eukaryotes > Plants > Eudicots > Mint family)
The steps and any description are KEGG's general ones. This genome's genes are matched to them by orthology.
Only part of this genome's gene assignments is listed here.
Class: Metabolism > Carbohydrate metabolism

[Pectin degradation (module M00081, complete in this genome)]
1. Pectin => Pectate. Pectin + n H2O <=> n Methanol + Pectate (R02362, EC 3.1.1.11). Catalysed by pectinesterase: 130985895, 130988549, 130991813, 130991821, 130997257, 131000404, 131007171, 131020994, 131021418.
2. Pectate => Digalacturonate. Pectate + H2O <=> Digalacturonate + Pectate (R02360, EC 3.2.1.15). Catalysed by polygalacturonase: 130992306, 130993768, 130996237, 130996987, 130999679, 131010387.
3. Digalacturonate => D-Galacturonate. Digalacturonate + H2O <=> 2 D-Galacturonate (R07413, EC 3.2.1.67). Catalysed by galacturan 1,4-alpha-galacturonidase: 130990169, 130995381, 131007295.

[UDP-GlcA biosynthesis, myo-inositol => GlcA => UDP-GlcA (module M00994, complete in this genome)]
1. myo-Inositol => D-Glucuronate. myo-Inositol + Oxygen <=> D-Glucuronate + H2O (R01184, EC 1.13.99.1). Catalysed by inositol oxygenase: 130988526.
2. D-Glucuronate <=> D-Glucuronate 1-phosphate. ATP + D-Glucuronate <=> ADP + D-Glucuronate 1-phosphate (R01476, EC 2.7.1.43). Catalysed by glucuronokinase: 131008711.
3. D-Glucuronate 1-phosphate <=> UDP-glucuronate. UTP + D-Glucuronate 1-phosphate <=> Diphosphate + UDP-glucuronate (R01381, EC 2.7.7.64). Catalysed by UDP-sugar pyrophosphorylase: 131011810.

[Further reactions]
D-Glucuronate <=> L-Gulonate. L-Gulonate + NADP+ <=> D-Glucuronate + NADPH + H+ (R01481, EC 1.1.1.2). Catalysed by alcohol dehydrogenase (NADP+): 131022540, 131022727.
Xylitol <=> D-Xylulose. Xylitol + NAD+ <=> D-Xylulose + NADH + H+ (R01896, EC 1.1.1.14). Catalysed by L-iditol 2-dehydrogenase: 131014543.
D-Xylulose <=> D-Xylulose 5-phosphate. ATP + D-Xylulose <=> ADP + D-Xylulose 5-phosphate (R01639, EC 2.7.1.17). Catalysed by xylulokinase: 131010639.
D-Glucose 1-phosphate => UDP-glucose. UTP + D-Glucose 1-phosphate <=> Diphosphate + UDP-glucose (R00289, EC 2.7.7.64, 2.7.7.9). Catalysed by UTP--glucose-1-phosphate uridylyltransferase: 131022171; UDP-sugar pyrophosphorylase: 131011810.
Pectate => D-Galacturonate. Pectate + H2O <=> D-Galacturonate + Pectate (R01982, EC 3.2.1.15, 3.2.1.67). Catalysed by polygalacturonase: 130992306, 130993768, 130996237, 130996987, 130999679, 131010387; galacturan 1,4-alpha-galacturonidase: 130990169, 130995381, 131007295.
Pectate => 4-(4-Deoxy-alpha-D-gluc-4-enuronosyl)-D-galacturonate. Pectate <=> 4-(4-Deoxy-alpha-D-gluc-4-enuronosyl)-D-galacturonate + Pectate (R02361, EC 4.2.2.2). Catalysed by pectate lyase: 130988774, 130988776, 130997652, 131000430, 131008887, 131011229, 131014308, 131014312, 131016728, 131019599, 131025236.
D-Ribulose 5-phosphate <=> D-Xylulose 5-phosphate (R01529, EC 5.1.3.1). Catalysed by ribulose-phosphate 3-epimerase: 131016120, 131020386.
D-Ribulose <=> D-Ribulose 5-phosphate. ATP + D-Ribulose <=> ADP + D-Ribulose 5-phosphate (R01526, EC 2.7.1.47). Catalysed by D-ribulokinase: 131004937; D-ribulokinase: 131005486.

[Modules complete in this genome]
Pectin degradation (M00081)
UDP-GlcA biosynthesis, myo-inositol => GlcA => UDP-GlcA (M00994)
